Pathway: Folate biosynthesis - Desulfatibacillum aliphaticivorans
KEGG pathway dal00790
Organism: Desulfatibacillum aliphaticivorans (Prokaryotes > Bacteria > Thermodesulfobacteriota > Desulfatibacillum)
The steps and any description are KEGG's general ones. This genome's genes are matched to them by orthology.
Class: Metabolism > Metabolism of cofactors and vitamins

## PreQ1 biosynthesis, GTP => 7-Aminomethyl-7-deazaguanine (module M00988, complete in this genome)
1. GTP => Formamidopyrimidine nucleoside triphosphate. GTP + H2O <=> Formamidopyrimidine nucleoside triphosphate (R00428, EC 3.5.4.16). Catalysed by GTP cyclohydrolase IB: Dalk_1236.
2. Formamidopyrimidine nucleoside triphosphate => 2,5-Diaminopyrimidine nucleoside triphosphate. Formamidopyrimidine nucleoside triphosphate + H2O <=> 2,5-Diaminopyrimidine nucleoside triphosphate + Formate (R05046, EC 3.5.4.16). Catalysed by GTP cyclohydrolase IB: Dalk_1236.
3. 2,5-Diaminopyrimidine nucleoside triphosphate <=> 2,5-Diamino-6-(5'-triphosphoryl-3',4'-trihydroxy-2'-oxopentyl)-amino-4-oxopyrimidine (R05048, EC 3.5.4.16). Catalysed by GTP cyclohydrolase IB: Dalk_1236.
4. 2,5-Diamino-6-(5'-triphosphoryl-3',4'-trihydroxy-2'-oxopentyl)-amino-4-oxopyrimidine => 7,8-Dihydroneopterin 3'-triphosphate. 7,8-Dihydroneopterin 3'-triphosphate + H2O <=> 2,5-Diamino-6-(5'-triphosphoryl-3',4'-trihydroxy-2'-oxopentyl)-amino-4-oxopyrimidine (R04639, EC 3.5.4.16). Catalysed by GTP cyclohydrolase IB: Dalk_1236.
5. 7,8-Dihydroneopterin 3'-triphosphate => 6-Carboxy-5,6,7,8-tetrahydropterin. 7,8-Dihydroneopterin 3'-triphosphate + H2O <=> 6-Carboxy-5,6,7,8-tetrahydropterin + Acetaldehyde + Triphosphate (R09959, EC 4.1.2.50). Catalysed by 6-pyruvoyltetrahydropterin/6-carboxytetrahydropterin synthase: Dalk_3205, Dalk_4150.
6. 6-Carboxy-5,6,7,8-tetrahydropterin => 7-Carboxy-7-carbaguanine. 6-Carboxy-5,6,7,8-tetrahydropterin <=> 7-Carboxy-7-carbaguanine + Ammonia (R10002, EC 4.3.99.3). Catalysed by 7-carboxy-7-deazaguanine synthase: Dalk_4151.
7. 7-Carboxy-7-carbaguanine => 7-Cyano-7-carbaguanine. 2 ATP + Ammonia + 7-Carboxy-7-carbaguanine <=> 2 AMP + 2 Diphosphate + 7-Cyano-7-carbaguanine (R09978, EC 6.3.4.20). Catalysed by 7-cyano-7-deazaguanine synthase: Dalk_4152.
8. 7-Cyano-7-carbaguanine => 7-Aminomethyl-7-carbaguanine. 7-Aminomethyl-7-carbaguanine + 2 NADP+ <=> 7-Cyano-7-carbaguanine + 2 NADPH + 2 H+ (R07605, EC 1.7.1.13). Catalysed by 7-cyano-7-deazaguanine reductase: Dalk_3201.

## Molybdenum cofactor biosynthesis, GTP => molybdenum cofactor (module M00880, complete in this genome)
1. GTP => (8S)-3',8-Cyclo-7,8-dihydroguanosine 5'-triphosphate. GTP + S-Adenosyl-L-methionine + Reduced acceptor <=> (8S)-3',8-Cyclo-7,8-dihydroguanosine 5'-triphosphate + 5'-Deoxyadenosine + L-Methionine + Acceptor (R09394, EC 4.1.99.22). Catalysed by GTP 3',8-cyclase: Dalk_2755.
2. (8S)-3',8-Cyclo-7,8-dihydroguanosine 5'-triphosphate => Precursor Z. (8S)-3',8-Cyclo-7,8-dihydroguanosine 5'-triphosphate + H2O <=> Precursor Z + Diphosphate (R11372, EC 4.6.1.17). Catalysed by cyclic pyranopterin monophosphate synthase: Dalk_4138.
3. Precursor Z => Molybdopterin. Precursor Z + 2 Thiocarboxy-[sulfur-carrier protein] <=> Molybdopterin + 2 Sulfur-carrier protein (R09395, EC 2.8.1.12). Catalysed by molybdopterin synthase catalytic subunit: Dalk_1776.
4. Molybdopterin => Adenylated molybdopterin. ATP + Molybdopterin <=> Diphosphate + Adenylated molybdopterin (R09726, EC 2.7.7.75). Catalysed by molybdopterin adenylyltransferase: Dalk_1556.
5. Adenylated molybdopterin => Molybdoenzyme molybdenum cofactor. Adenylated molybdopterin + Molybdate <=> Molybdoenzyme molybdenum cofactor + AMP + H2O (R09735, EC 2.10.1.1). Catalysed by molybdopterin molybdotransferase: Dalk_4695, Dalk_4696.

## Further reactions
  6-(Hydroxymethyl)-7,8-dihydropterin => 6-Hydroxymethyl-7,8-dihydropterin diphosphate. ATP + 6-(Hydroxymethyl)-7,8-dihydropterin <=> AMP + 6-Hydroxymethyl-7,8-dihydropterin diphosphate (R03503, EC 2.7.6.3). Catalysed by 2-amino-4-hydroxy-6-hydroxymethyldihydropteridine diphosphokinase: Dalk_0415.
  6-(Hydroxymethyl)-7,8-dihydropterin => Dihydropteroate. 6-(Hydroxymethyl)-7,8-dihydropterin + 4-Aminobenzoate <=> Dihydropteroate + H2O (R03066, EC 2.5.1.15). Catalysed by dihydropteroate synthase: Dalk_4271.
  6-Hydroxymethyl-7,8-dihydropterin diphosphate => Dihydropteroate. 6-Hydroxymethyl-7,8-dihydropterin diphosphate + 4-Aminobenzoate <=> Diphosphate + Dihydropteroate (R03067, EC 2.5.1.15). Catalysed by dihydropteroate synthase: Dalk_4271.
  Dihydropteroate => Dihydrofolate. ATP + Dihydropteroate + L-Glutamate <=> ADP + Orthophosphate + Dihydrofolate (R02237, EC 6.3.2.12, 6.3.2.17). Catalysed by dihydrofolate synthase / folylpolyglutamate synthase: Dalk_0204.
  GTP => 2,5-Diamino-6-(5-phospho-D-ribosylamino)pyrimidin-4(3H)-one. GTP + 4 H2O <=> Formate + 2,5-Diamino-6-(5-phospho-D-ribosylamino)pyrimidin-4(3H)-one + 2 Orthophosphate (R00425, EC 3.5.4.25). Catalysed by 3,4-dihydroxy 2-butanone 4-phosphate synthase / GTP cyclohydrolase II: Dalk_3314.
  7,8-Dihydroneopterin 3'-triphosphate => 6-Pyruvoyltetrahydropterin. 7,8-Dihydroneopterin 3'-triphosphate <=> 6-Pyruvoyltetrahydropterin + Triphosphate (R04286, EC 4.2.3.12). Catalysed by 6-pyruvoyltetrahydropterin/6-carboxytetrahydropterin synthase: Dalk_3205, Dalk_4150.
  4-(beta-D-Ribofuranosyl)aniline 5'-phosphate + 6-Hydroxymethyl-7,8-dihydropterin diphosphate => N-[(7,8-Dihydropterin-6-yl)methyl]-4-(beta-D-ribofuranosyl)aniline 5'-phosphate. 6-Hydroxymethyl-7,8-dihydropterin diphosphate + 4-(beta-D-Ribofuranosyl)aniline 5'-phosphate <=> N-[(7,8-Dihydropterin-6-yl)methyl]-4-(beta-D-ribofuranosyl)aniline 5'-phosphate + Diphosphate (R10339, EC 2.5.1.105). Catalysed by 7,8-dihydropterin-6-yl-methyl-4-(beta-D-ribofuranosyl)aminobenzene 5'-phosphate synthase: Dalk_0325, Dalk_4089, Dalk_5049.
  Tetrahydrofolate <=> THF-L-glutamate. ATP + Tetrahydrofolate + L-Glutamate <=> ADP + Orthophosphate + THF-L-glutamate (R00942, EC 6.3.2.17). Catalysed by dihydrofolate synthase / folylpolyglutamate synthase: Dalk_0204.
  Molybdoenzyme molybdenum cofactor => Guanylyl molybdenum cofactor. Molybdoenzyme molybdenum cofactor + GTP <=> Guanylyl molybdenum cofactor + Diphosphate (R11581, EC 2.7.7.77). Catalysed by molybdenum cofactor guanylyltransferase: Dalk_4139.
  Chorismate => 4-Amino-4-deoxychorismate. Chorismate + L-Glutamine <=> 4-Amino-4-deoxychorismate + L-Glutamate (R01716, EC 2.6.1.85). Catalysed by para-aminobenzoate synthetase component II: Dalk_1228; para-aminobenzoate synthetase component I: Dalk_1229.
  THF-polyglutamate <=> THF-polyglutamate. ATP + THF-polyglutamate(n) + L-Glutamate <=> ADP + Orthophosphate + THF-polyglutamate(n+1) (R04241, EC 6.3.2.17). Catalysed by dihydrofolate synthase / folylpolyglutamate synthase: Dalk_0204.

## Modules complete in this genome
  Molybdenum cofactor biosynthesis, GTP => molybdenum cofactor (M00880)
  PreQ1 biosynthesis, GTP => 7-Aminomethyl-7-deazaguanine (M00988)
